AGORA2 Campylobacter troglodytis MIT 05 9149A: genome-scale metabolic model of Campylobacter troglodytis MIT 05 9149A (version 2.01)
AGORA2 reconstructs the metabolism of human-associated microbes: drafts from KBase/ModelSEED refined with the DEMETER pipeline (Heinken et al. 2023, PMID 36658342).

The model has 958 reactions, 918 metabolites and 437 genes. Metabolites by compartment: cytosol 748, extracellular space 85, periplasm 85.

Subsystems (reactions, genes):
- Transport, periplasmatic: 179, 0
- Glycerophospholipid metabolism: 126, 12
- Exchange/demand reaction: 94, 99
- Fatty acid synthesis: 78, 4
- Nucleotide interconversion: 31, 14
- Lipopolysaccharide biosynthesis: 30, 13
- Cell wall biosynthesis: 22, 18
- Arginine and proline metabolism: 20, 18
- Valine, leucine, and isoleucine metabolism: 19, 12
- Glycolysis/gluconeogenesis: 19, 16
- Peptide metabolism: 18, 4
- Folate metabolism: 17, 8
- Citric acid cycle: 16, 12
- Methionine and cysteine metabolism: 15, 10
- Ubiquinone and other terpenoid-quinone biosynthesis: 13, 0
- Terpenoid backbone biosynthesis: 13, 6
- Histidine metabolism: 12, 11
- Pentose phosphate pathway: 12, 12
- Purine synthesis: 11, 11
- Glycine, serine, alanine, and threonine metabolism: 11, 14
- Phenylalanine metabolism: 11, 9
- CoA synthesis: 10, 8
- Pyrimidine synthesis: 10, 11
- Vitamin B12 metabolism: 9, 1
- Vitamin B2 metabolism: 9, 7
- Reactions with no subsystem: 9, 7
- Pyruvate metabolism: 8, 10
- Glutamate metabolism: 8, 9
- Alanine and aspartate metabolism: 8, 10
- Tryptophan metabolism: 8, 6
- Heme synthesis: 8, 7
- Lysine metabolism: 7, 6
- NAD metabolism: 7, 5
- Vitamin B6 metabolism: 6, 5
- Propanoate metabolism: 6, 6
- Aminosugar metabolism: 6, 7
- Fructose and mannose metabolism: 6, 10
- Thiamine metabolism: 6, 7
- Unassigned: 5, 3
- Beta-alanine metabolism: 4, 2
- Urea cycle: 4, 3
- Pentose and glucuronate interconversions: 3, 6
- Glutathione metabolism: 3, 5
- Tetrahydrobiopterin metabolism: 3, 3
- Cholesterol metabolism: 3, 2
- Galactose metabolism: 3, 4
- Tyrosine metabolism: 3, 6
- Others: 3, 4
- Benzoate degradation: 2, 2
- Purine catabolism: 2, 2
- Fatty acid oxidation: 2, 3
- Nucleotide salvage pathway: 2, 2
- Biotin metabolism: 2, 3
- Nucleotide sugar metabolism: 2, 2
- tRNA Charging: 2, 2
- ROS detoxification: 2, 3
- Aminobenzoate degradation: 1, 1
- Transport, extracellular: 1, 0
- Glyoxylate and dicarboxylate metabolism: 1, 1
- Miscellaneous: 1, 1
- Biosynthesis of siderophore group nonribosomal peptides: 1, 1
- Inositol phosphate metabolism: 1, 1
- Starch and sucrose metabolism: 1, 1
- Pyrimidine catabolism: 1, 1
- Oxidative phosphorylation: 1, 1
- Sulfur metabolism: 1, 2